Organism: Kaustia mangrovi. Proteins placed by automatic annotation (unreviewed entries).

Sub-pathway: N-formimidoyl-L-glutamate from L-histidine
Step 1 of 3: histidine ammonia-lyase (EC 4.3.1.3). Genes: hutH (HW532_11085, A0A7S8HC25)
  L-histidine = trans-urocanate + NH4(+) [RHEA:21232]
Step 2 of 3: urocanate hydratase (EC 4.2.1.49). Genes: hutU (HW532_11065, A0A7S8C4F5)
  4-imidazolone-5-propanoate = trans-urocanate + H2O [RHEA:13101]
Step 3 of 3: imidazolonepropionase (EC 3.5.2.7). Genes: hutI (HW532_11075, A0A7S8HCF4)
  4-imidazolone-5-propanoate + H2O = N-formimidoyl-L-glutamate [RHEA:23660]

Pathway: L-histidine degradation into L-glutamate (amino-acid degradation) in Kaustia mangrovi.
